Amino acid metabolism > biosynthesis > shikimate family > phenylalanine and tyrosine
Anthoceros agrestis, MapMan bin assignment (PLAZA 5.0)

Identifier: 4.1.5.2
Parent bin: Amino acid metabolism > biosynthesis > shikimate family
Child terms with annotated genes: Amino acid metabolism > biosynthesis > shikimate family > phenylalanine and tyrosine > chorismate mutase (1); Amino acid metabolism > biosynthesis > shikimate family > phenylalanine and tyrosine > arogenate dehydrogenase (ADH) (1); Amino acid metabolism > biosynthesis > shikimate family > phenylalanine and tyrosine > arogenate dehydratase (ADT) (2)

Amino acid metabolism > biosynthesis > shikimate family > phenylalanine and tyrosine > chorismate mutase (1):
AagrBONN_evm.TU.Sc2ySwM_117.3171

Amino acid metabolism > biosynthesis > shikimate family > phenylalanine and tyrosine > arogenate dehydrogenase (ADH) (1):
AagrBONN_evm.TU.Sc2ySwM_117.1874

Amino acid metabolism > biosynthesis > shikimate family > phenylalanine and tyrosine > arogenate dehydratase (ADT) (2):
- AagrBONN_evm.TU.Sc2ySwM_228.3721
- AagrBONN_evm.TU.Sc2ySwM_344.5459
